MapMan bin: Protein modification > phosphorylation > CMGC protein kinase superfamily
Species: Setaria viridis
Database: MapMan bin assignment (PLAZA 5.0)
Identifier: 18.4.3
Parent bin: Protein modification > phosphorylation
Child terms with annotated genes: Protein modification > phosphorylation > CMGC protein kinase superfamily > CDK protein kinase families (25); Protein modification > phosphorylation > CMGC protein kinase superfamily > protein kinase (CLK/LAMMER) (4); Protein modification > phosphorylation > CMGC protein kinase superfamily > protein kinase (DYRK) (7); Protein modification > phosphorylation > CMGC protein kinase superfamily > protein kinase (GSK) (8); Protein modification > phosphorylation > CMGC protein kinase superfamily > protein kinase (SRPK) (3); Protein modification > phosphorylation > CMGC protein kinase superfamily > protein kinase (MAPK) (17); Protein modification > phosphorylation > CMGC protein kinase superfamily > protein kinase (RCK) (3); Protein modification > phosphorylation > CMGC protein kinase superfamily > protein kinase (STN) (2); Protein modification > phosphorylation > CMGC protein kinase superfamily > CK-II protein kinase heterodimer (6)

Protein modification > phosphorylation > CMGC protein kinase superfamily > CDK protein kinase families (25):
LOC117833390, LOC117836999, LOC117839688, LOC117839973, LOC117841103, LOC117843682, LOC117845018, LOC117849699, LOC117849738, LOC117849858, LOC117853934, LOC117854203, LOC117854657, LOC117857189, LOC117859747, LOC117860621, LOC117861097, LOC117861497, LOC117862184, LOC117863509, LOC117863695, LOC117863705, LOC117866723, LOC140222933, Sevir.6G085400

Protein modification > phosphorylation > CMGC protein kinase superfamily > protein kinase (CLK/LAMMER) (4):
- LOC117844547 (serine/threonine-protein kinase AFC1)
- LOC117857752 (serine/threonine-protein kinase AFC1)
- LOC117857787 (serine/threonine-protein kinase AFC3)
- LOC117860126 (serine/threonine-protein kinase AFC1)

Protein modification > phosphorylation > CMGC protein kinase superfamily > protein kinase (DYRK) (7):
LOC117834584, LOC117862970, Sevir.3G216500, LOC117847843, LOC117839630, LOC117836221, LOC117855801

Protein modification > phosphorylation > CMGC protein kinase superfamily > protein kinase (GSK) (8):
LOC117857739, LOC117856777, LOC117852092, LOC117839472, LOC117852380, LOC117839783, LOC117846987, LOC117854717

Protein modification > phosphorylation > CMGC protein kinase superfamily > protein kinase (SRPK) (3):
- LOC117838813 (uncharacterized LOC117838813)
- LOC117846516 (uncharacterized LOC117846516)
- LOC117842137 (uncharacterized LOC117842137)

Protein modification > phosphorylation > CMGC protein kinase superfamily > protein kinase (MAPK) (17):
- LOC117867091 (mitogen-activated protein kinase 14)
- LOC117852544 (mitogen-activated protein kinase 4)
- LOC117858591 (mitogen-activated protein kinase 10)
- LOC117837485 (mitogen-activated protein kinase 5)
- LOC117857940 (mitogen-activated protein kinase 8)
- LOC117860619 (mitogen-activated protein kinase 2)
- LOC117837957 (mitogen-activated protein kinase 6)
- LOC117848014 (mitogen-activated protein kinase 17)
- LOC117847895 (mitogen-activated protein kinase 3)
- LOC117848590 (mitogen-activated protein kinase 14)
- LOC117845983 (mitogen-activated protein kinase 13)
- LOC117849004 (mitogen-activated protein kinase 10)
- LOC117854623 (mitogen-activated protein kinase 16)
- LOC117852185 (mitogen-activated protein kinase 1)
- LOC117851716 (mitogen-activated protein kinase 11)
- LOC117853064 (mitogen-activated protein kinase 12)
- LOC117847906 (mitogen-activated protein kinase 7)

Protein modification > phosphorylation > CMGC protein kinase superfamily > protein kinase (RCK) (3):
- LOC117834451 (cyclin-dependent kinase F-4)
- LOC117839231 (cyclin-dependent kinase F-3)
- LOC117852358 (cyclin-dependent kinase F-4)

Protein modification > phosphorylation > CMGC protein kinase superfamily > protein kinase (STN) (2):
- LOC117848869 (serine/threonine-protein kinase STN7, chloroplastic)
- LOC117849930 (serine/threonine-protein kinase STN8, chloroplastic)

Protein modification > phosphorylation > CMGC protein kinase superfamily > CK-II protein kinase heterodimer (6):
LOC117836088, LOC117864530, LOC117838096, LOC117844902, LOC117843595, LOC117837925
